Organism: Selaginella moellendorffii
Source: MapMan bin assignment (PLAZA 5.0)

Genes assigned to this bin (1):
- SMO293G0007

MapMan bin: RNA biosynthesis > RNA polymerase III-dependent transcription > TFIIIc transcription factor complex > component TFC7/Tau55
Identifier: 15.4.4.5
Parent bin: RNA biosynthesis > RNA polymerase III-dependent transcription > TFIIIc transcription factor complex
